Pdcd7
Organism: Rattus norvegicus (translated from human by orthology)
Identifier: D4ACM6

Regulation collected from pathway and interaction resources:
Binding partners, no direction known: Fez1 [HINT, HPRD, Lit-BM-17, SPIKE; PMID 16484223, 16169070]; Hap1 [HPRD, SPIKE; PMID 16169070, 16713569]